Organism: Bilifractor porci. Proteins placed by automatic annotation (unreviewed entries).

Other members. Genes: efp (FYJ60_01540, A0A7X2P710)

Pathway: polypeptide chain elongation (protein biosynthesis) in Bilifractor porci.
